Ribosome 30S subunit in Occultella kanbiaonis HY044

Genome GCF_009708215.1 (Actinomycetota); 20 of 21 orthologous groups present.

- RpsA, Ribosomal protein S1 (COG0539): GKS42_RS11180 (WP_154793887.1, 499 aa)
- RpsB, Ribosomal protein S2 (COG0052): GKS42_RS09235 (WP_154793558.1, 341 aa)
- RpsC, Ribosomal protein S3 (COG0092): GKS42_RS05425 (WP_154792922.1, 270 aa)
- RpsD, Ribosomal protein S4 or related protein (COG0522): GKS42_RS13280 (WP_154794256.1, 208 aa)
- RpsE, Ribosomal protein S5 (COG0098): GKS42_RS05480 (WP_154792930.1, 230 aa)
- RpsF, Ribosomal protein S6 (COG0360): GKS42_RS25715 (WP_154796426.1, 96 aa)
- RpsG, Ribosomal protein S7 (COG0049): GKS42_RS05370 (WP_154792913.1, 156 aa)
- RpsH, Ribosomal protein S8 (COG0096): GKS42_RS05465 (WP_154792927.1, 132 aa)
- RpsI, Ribosomal protein S9 (COG0103): GKS42_RS05590 (WP_154792947.1, 164 aa)
- RpsJ, Ribosomal protein S10 (COG0051): GKS42_RS05390 (WP_006946210.1, 102 aa)
- RpsK, Ribosomal protein S11 (COG0100): GKS42_RS05545 (WP_133110090.1, 135 aa)
- RpsL, Ribosomal protein S12 (COG0048): GKS42_RS05365 (WP_154792912.1, 124 aa)
- RpsM, Ribosomal protein S13 (COG0099): GKS42_RS05540 (WP_133110089.1, 125 aa)
- RpsN, Ribosomal protein S14 (COG0199): GKS42_RS05460 (WP_133110073.1, 61 aa), GKS42_RS08265 (WP_154793389.1, 101 aa)
- RpsO, Ribosomal protein S15P/S13E (COG0184): GKS42_RS09375 (WP_154793581.1, 89 aa)
- RpsP, Ribosomal protein S16 (COG0228): GKS42_RS09165 (WP_154796622.1, 160 aa)
- RpsQ, Ribosomal protein S17 (COG0186): GKS42_RS05440 (WP_154792924.1, 96 aa)
- RpsR, Ribosomal protein S18 (COG0238): GKS42_RS25705 (WP_133105668.1, 81 aa)
- RpsS, Ribosomal protein S19 (COG0185): GKS42_RS05415 (WP_133110064.1, 93 aa)
- RpsT, Ribosomal protein S20 (COG0268): GKS42_RS15850 (WP_154794706.1, 86 aa)
Not found in this genome: RpsU (COG0828)
